Organism: Chenopodium quinoa
Source: MapMan bin assignment (MapMan store resource 546)

Genes assigned to this bin (6):
aur62001374-ra aur62025054-ra aur62025590-ra aur62026297-ra aur62026491-ra aur62037137-ra

MapMan bin: Vesicle trafficking > exocytic trafficking > Exocyst complex > component EXO84
Identifier: 22.4.1.8
Parent bin: Vesicle trafficking > exocytic trafficking > Exocyst complex
